# RNA biosynthesis > transcriptional regulation > Homeobox  transcription factor superfamily > transcription factor (LD)

Organism: Elaeis guineensis
Source: MapMan bin assignment (PLAZA 5.0)

Genes assigned to this bin (2):
- p5.00_sc00021_p0054
- p5.00_sc00070_p0121

Identifier: 15.5.3.9
Parent bin: RNA biosynthesis > transcriptional regulation > Homeobox  transcription factor superfamily
